Organism: Arabidopsis thaliana
Source: MapMan bin assignment (MapMan store resource 532)

Genes assigned to this bin (1):
- GC5 (golgin Putative 5)

MapMan bin: Vesicle trafficking > multi-pathway trafficking regulation > vesicle tethering > Golgin-mediated tethering > golgin (GC5/TMF)
Identifier: 22.5.2.10.6
Parent bin: Vesicle trafficking > multi-pathway trafficking regulation > vesicle tethering > Golgin-mediated tethering
